Organism: Actinopolymorpha rutila. Proteins placed by automatic annotation (unreviewed entries).

Sub-pathway: D-ribose 5-phosphate from beta-D-ribopyranose
Step 2 of 2: ribokinase (EC 2.7.1.15). Genes: rbsK (F4554_002795, A0A852ZAD0)
  D-ribose + ATP = D-ribose 5-phosphate + ADP + H(+) [RHEA:13697]

Pathway: D-ribose degradation (carbohydrate metabolism) in Actinopolymorpha rutila.
